Pathway: Homologous recombination - Francisella tularensis subsp. novicida U112
KEGG pathway ftx03440
Organism: Francisella tularensis subsp. novicida U112 (Prokaryotes > Bacteria > other Gammaproteobacteria > Francisella)
Projected from a reference pathway through KEGG orthologs, so not all of it need apply to this organism.
Class: Genetic Information Processing > Replication and repair

Genes
* recJ (AW25_1460): single-stranded-DNA-specific exonuclease RecJ [K07462; EC 3.1.-.-]
* ssb (AW25_76): single-stranded DNA-binding family protein [K03111]
* recF (AW25_1287): DNA replication and repair RecF family protein [K03629]
* recO (AW25_763): DNA repair protein RecO [K03584]
* recR (AW25_810): recombination protein RecR [K06187]
* recA (AW25_78): protein RecA [K03553]
* polA (AW25_393): DNA polymerase I [K02335; EC 2.7.7.7]
* ruvA (AW25_983): Holliday junction DNA helicase RuvA [K03550]
* ruvB (AW25_1127): Holliday junction DNA helicase RuvB [K03551; EC 5.6.2.4]
* ruvC (AW25_981): crossover junction endodeoxyribonuclease RuvC [K01159; EC 3.1.21.10]
* AW25_1705: hypothetical protein [K03655; EC 5.6.2.4]
* recB (AW25_646): exodeoxyribonuclease V, beta subunit [K03582; EC 3.1.11.5]
* recC (AW25_644): exodeoxyribonuclease V, gamma subunit [K03583; EC 3.1.11.5]
* recD (AW25_647): exodeoxyribonuclease V, alpha subunit [K03581; EC 3.1.11.5]
* dnaE (AW25_1530): DNA polymerase III, alpha subunit [K02337; EC 2.7.7.7]
* dnaN (AW25_200): DNA polymerase III, beta subunit [K02338; EC 2.7.7.7]
* dnaX (AW25_34): DNA polymerase III, subunit gamma and tau [K02343; EC 2.7.7.7]
* holA (AW25_27): DNA polymerase III, delta subunit [K02340; EC 2.7.7.7]
* AW25_1478: hypothetical protein [K02341; EC 2.7.7.7]
* dnaQ (AW25_1044): DNA polymerase III, epsilon subunit [K02342; EC 2.7.7.7]
* AW25_1833: DNA polymerase III chi subunit, HolC family protein [K02339; EC 2.7.7.7]
* priA (AW25_11): primosomal protein N' [K04066; EC 5.6.2.4]
